RNA processing > RNA modification > acetylation > adaptor protein
Quercus lobata, MapMan bin assignment (PLAZA 5.0)

Identifier: 16.5.9.2
Parent bin: RNA processing > RNA modification > acetylation

Genes assigned to this bin (2):
- QL01p018141
- QL01p018092
